L-tryptophan degradation via kynurenine pathway in Thiemannella venezuelensis

Class: Amino-acid degradation. Proteins placed by automatic annotation (unreviewed entries).

Sub-pathway: L-kynurenine from L-tryptophan
Step 1 of 2: tryptophan 2,3-dioxygenase (EC 1.13.11.11). Genes: kynA (FHS22_006894, A0A841DF72)
  L-tryptophan + O2 = N-formyl-L-kynurenine [RHEA:24536]
